A KEGG organism pathway
Organism: Serratia ficaria (Prokaryotes > Bacteria > Enterobacteria > Serratia)
Derived from the reference map by orthology, which does not show that the pathway is active here.

Reaction sequence 1 (genes listed for only part of it):
1. 3,4-Dihydroxyphenylacetate <=> 2-Hydroxy-5-carboxymethylmuconate semialdehyde. Reaction R03303. No gene is listed for this step.
2. 2-Hydroxy-5-carboxymethylmuconate semialdehyde <=> 5-Carboxymethyl-2-hydroxymuconate. 2-Hydroxy-5-carboxymethylmuconate semialdehyde + NAD+ + H2O <=> 5-Carboxymethyl-2-hydroxymuconate + NADH + H+ (R04418, EC 1.2.1.60). Catalysed by 5-carboxymethyl-2-hydroxymuconic-semialdehyde dehydrogenase: betB_1 (SAMEA4384070_0654).
3. 5-Carboxymethyl-2-hydroxymuconate <=> 5-Carboxy-2-oxohept-3-enedioate (R04379, EC 5.3.3.10). Catalysed by 5-carboxymethyl-2-hydroxymuconate isomerase: hpcD (SAMEA4384070_0656).
4. 5-Carboxy-2-oxohept-3-enedioate => 2-Hydroxyhepta-2,4-dienedioate. 5-Carboxy-2-oxohept-3-enedioate <=> 2-Hydroxyhepta-2,4-dienedioate + CO2 (R04380, EC 4.1.1.68). Catalysed by 5-oxopent-3-ene-1,2,5-tricarboxylate decarboxylase / 2-hydroxyhepta-2,4-diene-1,7-dioate isomerase: hpcE_1 (SAMEA4384070_0652), hpcE_2 (SAMEA4384070_0653).
5. 2-Hydroxyhepta-2,4-dienedioate <=> 2-Oxohept-3-enedioate. 2-Oxohept-3-enedioate <=> 2-Hydroxyhepta-2,4-dienedioate (R04134, EC 5.3.3.-). Catalysed by 5-oxopent-3-ene-1,2,5-tricarboxylate decarboxylase / 2-hydroxyhepta-2,4-diene-1,7-dioate isomerase: hpcE_1, hpcE_2.

Further reactions:
* L-Tyrosine <=> 3-(4-Hydroxyphenyl)pyruvate. L-Tyrosine + 2-Oxoglutarate <=> 3-(4-Hydroxyphenyl)pyruvate + L-Glutamate (R00734, EC 2.6.1.1, 2.6.1.57, 2.6.1.9). Catalysed by aspartate aminotransferase: SAMEA4384070_2046; aspartate aminotransferase: aspC_2 (SAMEA4384070_1768); histidinol-phosphate aminotransferase: hisC_1 (SAMEA4384070_1656), hisC_2 (SAMEA4384070_2416); aromatic-amino-acid transaminase: tyrB (SAMEA4384070_4417).
* 3,4-Dihydroxyphenylacetaldehyde => 3,4-Dihydroxyphenylacetate. 3,4-Dihydroxyphenylacetaldehyde + NAD+ + H2O <=> 3,4-Dihydroxyphenylacetate + NADH + H+ (R03300, EC 1.2.1.39). Catalysed by phenylacetaldehyde dehydrogenase: feaB (SAMEA4384070_1026).
* 4-Hydroxyphenylacetaldehyde <=> 4-Hydroxyphenylacetate. 4-Hydroxyphenylacetaldehyde + NAD+ + H2O <=> 4-Hydroxyphenylacetate + NADH + H+ (R02695, EC 1.2.1.39). Catalysed by phenylacetaldehyde dehydrogenase: feaB.
* 4-Hydroxyphenylacetate => 3,4-Dihydroxyphenylacetate. 4-Hydroxyphenylacetate + Oxygen + NADH + H+ <=> 3,4-Dihydroxyphenylacetate + NAD+ + H2O (R02698, EC 1.14.14.9). Catalysed by 4-hydroxyphenylacetate 3-monooxygenase: hpaB (SAMEA4384070_0661); flavin reductase (NADH): hpaC (SAMEA4384070_0662).
* 4-Hydroxyphenylacetaldehyde => 4-Hydroxyphenylethanol. 4-Hydroxyphenylethanol + NAD+ <=> 4-Hydroxyphenylacetaldehyde + NADH + H+ (R04304, EC 1.1.1.90). Catalysed by aryl-alcohol dehydrogenase: xylB_2 (SAMEA4384070_1489).
* 2-Hydroxyhepta-2,4-dienedioate => 2,4-Dihydroxyhept-2-enedioate. 2-Hydroxyhepta-2,4-dienedioate + H2O <=> 2,4-Dihydroxyhept-2-enedioate (R06897, EC 4.2.1.-). Catalysed by 2-oxo-hept-3-ene-1,7-dioate hydratase: mhpD (SAMEA4384070_0657).
* 2,4-Dihydroxyhept-2-enedioate => Succinate semialdehyde. Succinate semialdehyde + Pyruvate <=> 2,4-Dihydroxyhept-2-enedioate (R01647, EC 4.1.2.52). Catalysed by 4-hydroxy-2-oxoheptanedioate aldolase: hpcH (SAMEA4384070_0658).
* Succinate semialdehyde => Succinate. Succinate semialdehyde + NAD+ + H2O <=> Succinate + NADH + H+ (R00713, EC 1.2.1.16). Catalysed by succinate-semialdehyde dehydrogenase / glutarate-semialdehyde dehydrogenase: gabD_1 (SAMEA4384070_2508), gabD_2 (SAMEA4384070_2589), gabD_3 (SAMEA4384070_3142), gabD_4 (SAMEA4384070_4271).
* Succinate semialdehyde => Succinate. Succinate semialdehyde + NADP+ + H2O <=> Succinate + NADPH + H+ (R00714, EC 1.2.1.16, 1.2.1.79). Catalysed by succinate-semialdehyde dehydrogenase / glutarate-semialdehyde dehydrogenase: gabD_1, gabD_2, gabD_3, gabD_4.
* 2-Oxohept-3-enedioate => 2,4-Dihydroxyhept-2-enedioate. 2-Oxohept-3-enedioate + H2O <=> 2,4-Dihydroxyhept-2-enedioate (R04132, EC 4.2.1.-). Catalysed by 2-oxo-hept-3-ene-1,7-dioate hydratase: mhpD.
* 3-Hydroxyphenylacetate => 3,4-Dihydroxyphenylacetate. 3-Hydroxyphenylacetate + Oxygen + NADH + H+ <=> 3,4-Dihydroxyphenylacetate + NAD+ + H2O (R03299, EC 1.14.14.9). Catalysed by 4-hydroxyphenylacetate 3-monooxygenase: hpaB; flavin reductase (NADH): hpaC.
* (R)-3-(4-Hydroxyphenyl)lactate <=> 3-(4-Hydroxyphenyl)pyruvate. (R)-3-(4-Hydroxyphenyl)lactate + NAD+ <=> 3-(4-Hydroxyphenyl)pyruvate + NADH + H+ (R03337, EC 1.1.1.237). Catalysed by hydroxycarboxylate dehydrogenase B: ybiC_2 (SAMEA4384070_2085).
* (R)-3-(4-Hydroxyphenyl)lactate <=> 3-(4-Hydroxyphenyl)pyruvate. (R)-3-(4-Hydroxyphenyl)lactate + NADP+ <=> 3-(4-Hydroxyphenyl)pyruvate + NADPH + H+ (R03339, EC 1.1.1.237). Catalysed by hydroxycarboxylate dehydrogenase B: ybiC_2.
* 3,4-Dihydroxyphenylethyleneglycol <=> 3,4-Dihydroxymandelaldehyde. 3,4-Dihydroxyphenylethyleneglycol + NAD+ <=> 3,4-Dihydroxymandelaldehyde + NADH + H+ (R04880, EC 1.1.1.1). Catalysed by S-(hydroxymethyl)glutathione dehydrogenase / alcohol dehydrogenase: frmA (SAMEA4384070_1594); acetaldehyde dehydrogenase / alcohol dehydrogenase: adhE (SAMEA4384070_2744); alcohol dehydrogenase, propanol-preferring: adhA (SAMEA4384070_2460).

Name of this pathway: Tyrosine metabolism - Serratia ficaria
KEGG pathway sfj00350
Class: Metabolism > Amino acid metabolism
